(R)-pantothenate biosynthesis in Senegalimassilia faecalis

Class: Cofactor biosynthesis. Proteins placed by automatic annotation (unreviewed entries).

Sub-pathway: (R)-pantoate from 3-methyl-2-oxobutanoate
Step 1 of 2: 3-methyl-2-oxobutanoate hydroxymethyltransferase (EC 2.1.2.11). Genes: panB (ET524_09395, A0A4Q2K3L0)
  (6R)-5,10-methylene-5,6,7,8-tetrahydrofolate + 3-methyl-2-oxobutanoate + H2O = 2-dehydropantoate + (6S)-5,6,7,8-tetrahydrofolate [RHEA:11824]

Sub-pathway: beta-alanine from L-aspartate
Step 1 of 1: aspartate 1-decarboxylase (EC 4.1.1.11). Genes: panD (ET524_09405, A0A4Q2K4F3)
  L-aspartate + H(+) = beta-alanine + CO2 [RHEA:19497]

Sub-pathway: (R)-pantothenate from (R)-pantoate and beta-alanine
Step 1 of 1: pantoate--beta-alanine ligase (AMP-forming) (EC 6.3.2.1). Genes: panC (ET524_09400, A0A4Q2K5I8)
  (R)-pantoate + beta-alanine + ATP = (R)-pantothenate + AMP + diphosphate + H(+) [RHEA:10912]
